Organism: Physcomitrium patens
Source: MapMan bin assignment (PLAZA 5.0)

Genes assigned to this bin (1):
- LOC112283119 (uncharacterized LOC112283119)

MapMan bin: Phytohormone action > brassinosteroid > biosynthesis > steroid 5-alpha-reductase (DET2)
Identifier: 11.3.1.3
Parent bin: Phytohormone action > brassinosteroid > biosynthesis
